A KEGG organism pathway
Organism: Acholeplasma brassicae (Prokaryotes > Bacteria > Mycoplasmatota > Acholeplasma)
The steps and any description are KEGG's general ones. This genome's genes are matched to them by orthology.

[Reactions]
L-Formylkynurenine => L-Kynurenine. L-Formylkynurenine + H2O <=> Formate + L-Kynurenine (R01959, EC 3.5.1.9). Catalysed by arylformamidase: BN85312620.
Indole-3-acetaldehyde => Indole-3-acetate. Indole-3-acetaldehyde + NAD+ + H2O <=> Indole-3-acetate + NADH + H+ (R02678, EC 1.2.1.3). Catalysed by aldehyde dehydrogenase (NAD+): BN85312140.
(Indol-3-yl)acetamide => Indole-3-acetate. (Indol-3-yl)acetamide + H2O <=> Indole-3-acetate + Ammonia (R03096, EC 3.5.1.4). Catalysed by amidase: BN85306970.
Formylanthranilate => Anthranilate. Formylanthranilate + H2O <=> Formate + Anthranilate (R00988, EC 3.5.1.9). Catalysed by arylformamidase: BN85312620.
Acetoacetyl-CoA => Acetyl-CoA. 2 Acetyl-CoA <=> CoA + Acetoacetyl-CoA (R00238, EC 2.3.1.9). Catalysed by acetyl-CoA C-acetyltransferase: atoB (BN85309340).
5-Hydroxy-N-formylkynurenine => 5-Hydroxykynurenine. 5-Hydroxy-N-formylkynurenine + H2O <=> 5-Hydroxykynurenine + Formate (R04911, EC 3.5.1.9). Catalysed by arylformamidase: BN85312620.
5-Hydroxyindoleacetaldehyde => 5-Hydroxyindoleacetate. 5-Hydroxyindoleacetaldehyde + NAD+ + H2O <=> 5-Hydroxyindoleacetate + H+ + NADH (R04903, EC 1.2.1.3). Catalysed by aldehyde dehydrogenase (NAD+): BN85312140.

This pathway is Tryptophan metabolism - Acholeplasma brassicae.
KEGG pathway abra00380
Class: Metabolism > Amino acid metabolism
